Carbon fixation in photosynthetic organisms - Aeromicrobium wangtongii
KEGG pathway awn00710
Organism: Aeromicrobium wangtongii (Prokaryotes > Bacteria > Actinomycetota > Aeromicrobium)
Projected from a reference pathway through KEGG orthologs, so not all of it need apply to this organism.
Class: Metabolism > Energy metabolism

## CAM (Crassulacean acid metabolism), dark (module M00168, complete in this genome)
1. Phosphoenolpyruvate + CO2 => Oxaloacetate. Orthophosphate + Oxaloacetate <=> H2O + Phosphoenolpyruvate + CO2 (R00345, EC 4.1.1.31). Catalysed by phosphoenolpyruvate carboxylase: ppc (NQV15_00660).
2. Oxaloacetate => (S)-Malate. (S)-Malate + NAD+ <=> Oxaloacetate + NADH + H+ (R00342, EC 1.1.1.37). Catalysed by malate dehydrogenase: NQV15_14565.

## Reductive pentose phosphate cycle (Calvin cycle) (module M00165, partly present)
1. CO2 + D-Ribulose 1,5-bisphosphate => 3-Phospho-D-glycerate. Reaction R00024. No gene is listed for this step.
2. 3-Phospho-D-glycerate => 3-Phospho-D-glyceroyl phosphate. ATP + 3-Phospho-D-glycerate <=> ADP + 3-Phospho-D-glyceroyl phosphate (R01512, EC 2.7.2.3). Catalysed by phosphoglycerate kinase: NQV15_08405.
3. 3-Phospho-D-glyceroyl phosphate => D-Glyceraldehyde 3-phosphate. D-Glyceraldehyde 3-phosphate + Orthophosphate + NAD+ <=> 3-Phospho-D-glyceroyl phosphate + NADH + H+ (R01061, EC 1.2.1.12). Catalysed by glyceraldehyde 3-phosphate dehydrogenase (phosphorylating): gap (NQV15_08400).
4. D-Glyceraldehyde 3-phosphate <=> Glycerone phosphate (R01015, EC 5.3.1.1). Catalysed by triosephosphate isomerase (TIM): tpiA (NQV15_08410).
5. D-Glyceraldehyde 3-phosphate + Glycerone phosphate => D-Fructose 1,6-bisphosphate. D-Fructose 1,6-bisphosphate <=> Glycerone phosphate + D-Glyceraldehyde 3-phosphate (R01068, EC 4.1.2.13). Catalysed by fructose-bisphosphate aldolase, class II: fbaA (NQV15_01565).
6. D-Fructose 1,6-bisphosphate => D-Fructose 6-phosphate. D-Fructose 1,6-bisphosphate + H2O <=> D-Fructose 6-phosphate + Orthophosphate (R00762, EC 3.1.3.11). Catalysed by fructose-1,6-bisphosphatase II: glpX (NQV15_04120).
7. D-Fructose 6-phosphate + D-Glyceraldehyde 3-phosphate <=> D-Erythrose 4-phosphate + D-Xylulose 5-phosphate (R01067, EC 2.2.1.1). Catalysed by transketolase: tkt (NQV15_08455).
8. D-Erythrose 4-phosphate + Glycerone phosphate => Sedoheptulose 1,7-bisphosphate. Sedoheptulose 1,7-bisphosphate <=> Glycerone phosphate + D-Erythrose 4-phosphate (R01829, EC 4.1.2.13). Catalysed by fructose-bisphosphate aldolase, class II: fbaA.
9. From the product of step 7: D-Erythrose 4-phosphate + D-Fructose 6-phosphate => Sedoheptulose 7-phosphate + D-Glyceraldehyde 3-phosphate. Sedoheptulose 7-phosphate + D-Glyceraldehyde 3-phosphate <=> D-Erythrose 4-phosphate + D-Fructose 6-phosphate (R08575, EC 2.2.1.2). Catalysed by transaldolase: tal (NQV15_08450).
10. From the product of step 8: Sedoheptulose 1,7-bisphosphate => Sedoheptulose 7-phosphate. Reaction R01845. No gene is listed for this step.
11. Sedoheptulose 7-phosphate + D-Glyceraldehyde 3-phosphate <=> D-Ribose 5-phosphate + D-Xylulose 5-phosphate (R01641, EC 2.2.1.1). Catalysed by transketolase: tkt.
12. D-Ribose 5-phosphate <=> D-Ribulose 5-phosphate (R01056, EC 5.3.1.6). Catalysed by ribose 5-phosphate isomerase B: NQV15_05315.
13. From the product of step 11: D-Xylulose 5-phosphate => D-Ribulose 5-phosphate. D-Ribulose 5-phosphate <=> D-Xylulose 5-phosphate (R01529, EC 5.1.3.1). Catalysed by ribulose-phosphate 3-epimerase: rpe (NQV15_09995).
14. D-Ribulose 5-phosphate => D-Ribulose 1,5-bisphosphate. Reaction R01523. No gene is listed for this step.

## Further reactions
Pyruvate => Phosphoenolpyruvate. ATP + Pyruvate + Orthophosphate <=> AMP + Phosphoenolpyruvate + Diphosphate (R00206, EC 2.7.9.1). Catalysed by pyruvate, orthophosphate dikinase: NQV15_07685.

## Modules complete in this genome
CAM (Crassulacean acid metabolism), dark (M00168)
